FoF1-type ATP synthase in Arcobacter nitrofigilis DSM 7299

Genome GCF_000092245.1 (Campylobacterota); 8 of 12 orthologous groups present.

- AtpA, FoF1-type ATP synthase, alpha subunit (COG0056; EC 7.1.2.2): ARNIT_RS11705 (WP_013136140.1, 505 aa)
- AtpD, FoF1-type ATP synthase, beta subunit (COG0055; EC 7.1.2.2): ARNIT_RS11695 (WP_013136138.1, 464 aa)
- AtpG, FoF1-type ATP synthase, gamma subunit (COG0224; EC 7.1.2.2): ARNIT_RS11700 (WP_013136139.1, 294 aa)
- AtpH, FoF1-type ATP synthase, delta subunit (COG0712; EC 7.1.2.2): ARNIT_RS11710 (WP_013136141.1, 176 aa)
- AtpC, FoF1-type ATP synthase, epsilon subunit (COG0355; EC 7.1.2.2): ARNIT_RS11690 (WP_013136137.1, 125 aa)
- AtpB, FoF1-type ATP synthase, membrane subunit a (COG0356; EC 7.1.2.2): ARNIT_RS02580 (WP_013134324.1, 228 aa)
- AtpF, FoF1-type ATP synthase, membrane subunit b or b' (COG0711; EC 7.1.2.2): ARNIT_RS11715 (WP_013136142.1, 170 aa), ARNIT_RS11720 (WP_013136143.1, 140 aa)
- AtpE, FoF1-type ATP synthase, membrane subunit c/Archaeal/vacuolar-type H+-ATPase, subunit K (COG0636; EC 7.1.2.2): ARNIT_RS04240 (WP_013134652.1, 104 aa)
Not found in this genome: AtpI (COG3312), AtpZ (COG5336), Atp1 (COG5756), AtpR (COG5757)
